Clusters of the STRING functional association network
Organism: Caenorhabditis elegans

Mixed, incl. Peptidylglycine alpha-hydroxylating monooxygenase/peptidyl-hydroxyglycine alpha-amidating lyase, and Pheromone response: snet-1, F17C11.2, pgal-1, F58H1.7, nlp-80, pghm-1
Mixed, incl. Regulation of dense core granule transport, and Secretory granule maturation: ida-1, vps-51, gcc-1, ric-19, tbc-8, vps-50, egl-3, egl-21, vps-52, tbc-1, ins-22, tbc-12, sbt-1, vps-53, gcc-2, tgn-38, rund-1, vps-54, nlp-21, cccp-1, eipr-1, arl-5, unc-31
Mixed, incl. Secretory granule maturation, and Neuropeptide processing: ida-1, ric-19, tbc-8, egl-3, egl-21, tbc-1, ins-22, tbc-12, sbt-1, rund-1, nlp-21, unc-31
Neuropeptide processing, and MUN domain: ida-1, egl-3, egl-21, sbt-1, unc-31
Secretory granule maturation, and Vesicle tethering: ric-19, tbc-8, tbc-1, tbc-12, rund-1
Mixed, incl. GARP complex, and GRIP domain: vps-51, gcc-1, vps-50, vps-52, vps-53, gcc-2, tgn-38, vps-54, cccp-1, eipr-1, arl-5
GARP complex: vps-51, vps-50, vps-52, vps-53, vps-54
Mixed, incl. Neuropeptide, and Biosynthesis of maresins: nlp-36, srsx-24, C33F10.4, C35B1.7, C54C8.12, nlp-39, nlp-60, nlp-79, nlp-55, rgba-1, twk-12, nlp-47, srsx-22, npr-28, F55G11.7, F59C6.18, nlp-4, K02A6.1, K02A6.2, ceeh-1, K11H12.6, M04B2.6, nlp-23, srt-62, asic-2, nlp-46, nlp-56, gnrr-3
Neuropeptide, and 7 transmembrane receptor (rhodopsin family): C35B1.7, nlp-60, nlp-79, nlp-55, rgba-1, nlp-47, npr-28, F59C6.18, nlp-4, K02A6.1, K02A6.2, M04B2.6, nlp-23, nlp-46, nlp-56, gnrr-3
Mixed, incl. Neuropeptide: C35B1.7, nlp-60, nlp-79, nlp-55, K02A6.1, K02A6.2, M04B2.6, nlp-56
Mostly uncharacterized, incl. Biosynthesis of maresins, and Epithelial sodium channel, conserved site: nlp-36, srsx-24, C33F10.4, C54C8.12, nlp-39, twk-12, srsx-22, F55G11.7, ceeh-1, K11H12.6, srt-62, asic-2
Epithelial sodium channel, conserved site, and Serpentine type 7TM GPCR chemoreceptor Srsx: srsx-24, twk-12, srsx-22, srt-62, asic-2
Mixed, incl. Biosynthesis of maresins, and CUB-like domain: nlp-36, C33F10.4, F55G11.7, ceeh-1, K11H12.6
Mixed, incl. 7TM chemoreceptor, and Ionotropic glutamate receptor, C-terminal: B0280.7, lite-1, glr-7, egl-47, str-97, glr-8, gur-4, irk-1, gur-3, nlp-73, gur-5
7TM chemoreceptor, and Serpentine type 7TM GPCR chemoreceptor Srj: lite-1, str-97, gur-4, gur-3, gur-5
Nematode insulin-like peptide, beta type, and Insulin-like superfamily: C03B8.3, ins-9, fipr-8, ins-13, ins-12, ins-11, col-36, ins-37, ins-1, ins-39, gst-18, ins-14, ins-15, sra-12, ins-34, col-155, ins-17, F57A8.4, ins-35, ins-21, ins-23, cnc-9, ins-10, ins-19, ins-18, ins-33, daf-28, abf-4, ins-36, daf-2, ins-32, ins-26, ins-29, ins-27, ins-30, ins-24, ins-25, ins-28, ins-8, ins-7, ins-4, ins-3, ins-5, ins-6, ins-20, col-37
Nematode insulin-like peptide, beta type, and Insulin-like superfamily: ins-9, ins-13, ins-12, ins-11, ins-37, ins-1, ins-14, ins-15, sra-12, ins-34, ins-17, F57A8.4, ins-35, ins-21, ins-23, ins-10, ins-19, ins-18, ins-33, daf-28, ins-36, daf-2, ins-32, ins-26, ins-29, ins-27, ins-30, ins-24, ins-25, ins-28, ins-7, ins-4, ins-3, ins-5, ins-6, ins-20
Insulin-like superfamily, and Nematode insulin-related peptide beta type: ins-9, ins-13, ins-12, ins-11, ins-37, ins-1, ins-14, ins-15, ins-34, ins-17, ins-21, ins-23, ins-10, ins-19, ins-18, ins-33, daf-28, ins-36, daf-2, ins-32, ins-26, ins-29, ins-27, ins-30, ins-28, ins-7, ins-4, ins-3, ins-5, ins-6
DNA-templated DNA replication, and Activation of ATR in response to replication stress: mcm-3, lig-1, cdc-7, C39E9.12, rfc-3, cdc-6, rfc-1, pole-2, F10C2.4, F12F6.7, ctf-4, tipn-1, clsp-1, psf-2, rfc-4, hpr-17, mcm-7, pole-1, evl-18, F34D10.9, mdt-30, F44B9.8, F55H2.7, pri-1, rfc-2, orc-2, hus-1, ctf-18, dscc-1, div-1, mcm-5, psf-1, ctf-8, T24C4.5, T26A5.8, pri-2, pcn-1, sld-5, mcm-2, orc-1, orc-4, hpr-9, mcm-4, mrt-2, mcm-10, pola-1, crn-1, Y53F4B.3, Y53F4B.9, cdt-1, psf-3, tim-1, orc-5, mcm-6
Nematode insulin-related peptide beta type, and Insulin-like superfamily: ins-13, ins-12, ins-11, ins-14, ins-15, ins-34, ins-17, ins-21, ins-23, ins-10, ins-33, ins-36, ins-32, ins-26, ins-27, ins-30, ins-28, ins-4, ins-3, ins-5
Nematode insulin-like peptide, beta type, and Insulin-like superfamily: ins-13, ins-12, ins-14, ins-15, ins-21, ins-10, ins-33, ins-27, ins-30, ins-28, ins-4, ins-3, ins-5
Insulin, conserved site, and Insulin-like superfamily: ins-13, ins-12, ins-14, ins-10, ins-5
Activation of the pre-replicative complex, and GINS complex: mcm-3, lig-1, cdc-7, cdc-6, pole-2, F10C2.4, F12F6.7, ctf-4, tipn-1, clsp-1, psf-2, mcm-7, pole-1, evl-18, F34D10.9, F55H2.7, pri-1, orc-2, div-1, mcm-5, psf-1, T24C4.5, T26A5.8, pri-2, pcn-1, sld-5, mcm-2, orc-1, orc-4, mcm-4, mcm-10, pola-1, crn-1, Y53F4B.3, cdt-1, psf-3, tim-1, orc-5, mcm-6
Nematode insulin-like peptide, beta type: ins-33, ins-27, ins-30, ins-28, ins-4, ins-3
DNA replication initiation, and GINS complex: mcm-3, cdc-7, cdc-6, ctf-4, tipn-1, clsp-1, psf-2, mcm-7, evl-18, F34D10.9, F55H2.7, orc-2, mcm-5, psf-1, sld-5, mcm-2, orc-1, orc-4, mcm-4, mcm-10, pola-1, cdt-1, psf-3, tim-1, orc-5, mcm-6
Nematode insulin-related peptide beta type, and Insulin, conserved site: ins-11, ins-34, ins-17, ins-23, ins-36, ins-32, ins-26
DNA replication initiation: mcm-3, cdc-6, mcm-7, orc-2, mcm-5, mcm-2, orc-1, orc-4, mcm-4, mcm-10, cdt-1, orc-5, mcm-6
Insulin, conserved site: ins-9, ins-1, ins-18, daf-28, daf-2, ins-7, ins-6
MCM domain: mcm-3, mcm-7, mcm-5, mcm-2, mcm-4, mcm-6
Mixed, incl. Transmembrane protein 65, and Cuticle: C03B8.3, fipr-8, col-36, ins-39, gst-18, col-155, cnc-9, abf-4, ins-8, col-37
Cuticle, and Synthesis of Prostaglandins (PG) and Thromboxanes (TX): col-36, gst-18, col-155, cnc-9, col-37
Mixed, incl. Transmembrane protein 65, and Insulin, conserved site: C03B8.3, fipr-8, ins-39, abf-4, ins-8
Mixed, incl. Dauer larval development, and Cholesterol metabolic process: sra-9, frpr-1, dhs-16, daf-36, daf-37, srh-247, ttbk-6, srg-47, ist-1, ncr-1, din-1, ugt-65, ncr-2, eak-6, daf-12, F14H8.4, F14H8.5, nhr-8, eak-4, strm-1, srg-37, srg-36, srd-3, pitp-1, heh-1, ttbk-7, srx-43, srx-44, daf-9, T19C3.7, srbc-66, ttbk-4, daf-38, srv-14, srbc-64, nlp-26, qui-1, dct-12, hsd-1, eak-3, gck-2, str-138
Mostly uncharacterized, incl. G protein-coupled receptor signaling pathway involved in dauer larval development, and Periciliary membrane compartment: sra-9, frpr-1, daf-37, srh-247, ttbk-6, srg-47, srg-37, srg-36, srd-3, ttbk-7, srx-43, srx-44, srbc-66, ttbk-4, daf-38, srv-14, srbc-64, nlp-26, qui-1, dct-12, str-138
Mixed, incl. G protein-coupled receptor signaling pathway involved in dauer larval development, and Periciliary membrane compartment: frpr-1, daf-37, srg-37, srg-36, srd-3, srx-43, srx-44, srbc-66, daf-38, srv-14, srbc-64, dct-12, str-138
G protein-coupled receptor signaling pathway involved in dauer larval development, and Periciliary membrane compartment: daf-37, srg-37, srg-36, srbc-66, daf-38, srbc-64
Mixed, incl. 7TM GPCR, serpentine receptor class v (Srv), and Serpentine type 7TM GPCR chemoreceptor Srj: frpr-1, srd-3, srv-14, dct-12, str-138
Quinoprotein alcohol dehydrogenase-like superfamily, and Anchoring of the basal body to the plasma membrane: ttbk-6, srg-47, ttbk-7, ttbk-4, qui-1
Mixed, incl. Cholesterol metabolism, and Sterol homeostasis: dhs-16, daf-36, ist-1, ncr-1, din-1, ugt-65, ncr-2, eak-6, daf-12, F14H8.4, F14H8.5, nhr-8, eak-4, strm-1, pitp-1, heh-1, daf-9, T19C3.7, hsd-1, eak-3, gck-2
Mixed, incl. Cholesterol metabolism, and Sterol homeostasis: dhs-16, daf-36, ist-1, ncr-1, din-1, ugt-65, ncr-2, daf-12, nhr-8, strm-1, pitp-1, heh-1, daf-9, hsd-1, gck-2
